Protein lipoylation via exogenous pathway in Streptococcus pneumoniae TIGR4

Class: Protein modification. Proteins placed by automatic annotation (unreviewed entries).

Sub-pathway: protein N(6)-(lipoyl)lysine from lipoate
Step 1 of 2: lipoate--protein ligase (EC 6.3.1.20). Genes: SP_1160 (A0A0H2UQ30)
  L-lysyl-[lipoyl-carrier protein] + (R)-lipoate + ATP = N(6)-[(R)-lipoyl]-L-lysyl-[lipoyl-carrier protein] + AMP + diphosphate + H(+) [RHEA:49288]
